Organism: Spirodela polyrhiza
Source: MapMan bin assignment (MapMan store resource 545)

Genes assigned to this bin (1):
- spipo16g0045000

MapMan bin: Protein biosynthesis > organelle machinery > plastidial ribosome biogenesis > large ribosomal subunit proteome > component uL29c
Identifier: 17.6.2.2.25
Parent bin: Protein biosynthesis > organelle machinery > plastidial ribosome biogenesis > large ribosomal subunit proteome
